Malonyl-CoA biosynthesis in Malus domestica

Class: Lipid metabolism. Proteins placed by automatic annotation (unreviewed entries).

Sub-pathway: malonyl-CoA from acetyl-CoA
Step 1 of 1: biotin carboxylase (EC 6.3.4.14). Genes: DVH24_039370 (A0A498I2K5), DVH24_002037 (A0A498I6K7), DVH24_033988 (A0A498KQI7)
  N(6)-biotinyl-L-lysyl-[protein] + hydrogencarbonate + ATP = N(6)-carboxybiotinyl-L-lysyl-[protein] + ADP + phosphate + H(+) [RHEA:13501]
Step 1 of 1: biotin carboxylase (EC 6.3.4.14); acetyl-CoA carboxylase (EC 6.4.1.2). Genes: DVH24_042614 (A0A498I1P7), DVH24_006772 (A0A498J811)
  N(6)-biotinyl-L-lysyl-[protein] + hydrogencarbonate + ATP = N(6)-carboxybiotinyl-L-lysyl-[protein] + ADP + phosphate + H(+) [RHEA:13501]
  hydrogencarbonate + acetyl-CoA + ATP = malonyl-CoA + ADP + phosphate + H(+) [RHEA:11308]
Step 1 of 1: acetyl-CoA carboxytransferase (EC 2.1.3.15). Genes: DVH24_036072 (A0A498IJR4), DVH24_026612 (A0A498K9J4), DVH24_014597 (A0A498KLI0)
  N(6)-carboxybiotinyl-L-lysyl-[protein] + acetyl-CoA = N(6)-biotinyl-L-lysyl-[protein] + malonyl-CoA [RHEA:54728]

Not placed at a step:
Other members. Genes: DVH24_014284 (A0A498JDE8)
